Fatty acid biosynthesis in Globisporangium ultimum DAOM BR144

Class: Lipid metabolism. Proteins placed by automatic annotation (unreviewed entries).

Member: very-long-chain (3R)-3-hydroxyacyl-CoA dehydratase (EC 4.2.1.134). Genes: PYU1_G014232 (K3XAL3)
  a very-long-chain (3R)-3-hydroxyacyl-CoA = a very-long-chain (2E)-enoyl-CoA + H2O [RHEA:45812]
